Glyoxylate and dicarboxylate metabolism - Egibacter rhizosphaerae
KEGG pathway erz00630
Organism: Egibacter rhizosphaerae (Prokaryotes > Bacteria > Actinomycetota > Egibacter)
Genes are placed on KEGG's reference pathway by orthology. The organism may not use every step.
Class: Metabolism > Carbohydrate metabolism

Glyoxylate cycle (module M00012, complete in this genome):
1. Acetyl-CoA + Oxaloacetate <=> Citrate. Citrate + CoA <=> Acetyl-CoA + H2O + Oxaloacetate (R00351, EC 2.3.3.1). Catalysed by citrate synthase: ER308_16475, ER308_16480, ER308_01060.
2. Citrate <=> cis-Aconitate. Citrate <=> cis-Aconitate + H2O (R01325, EC 4.2.1.3). Catalysed by aconitate hydratase: acnA (ER308_00915), acnA (ER308_13995), ER308_09580.
3. cis-Aconitate <=> Isocitrate. Isocitrate <=> cis-Aconitate + H2O (R01900, EC 4.2.1.3). Catalysed by aconitate hydratase: acnA, ER308_09580.
4. Isocitrate => Glyoxylate. Isocitrate <=> Succinate + Glyoxylate (R00479, EC 4.1.3.1). Catalysed by isocitrate/methylisocitrate lyase: aceA (ER308_16290).
5. Acetyl-CoA + Glyoxylate <=> (S)-Malate. (S)-Malate + CoA <=> Acetyl-CoA + H2O + Glyoxylate (R00472, EC 2.3.3.9). Catalysed by malate synthase: aceB (ER308_18570).
6. (S)-Malate <=> Oxaloacetate. (S)-Malate + NAD+ <=> Oxaloacetate + NADH + H+ (R00342, EC 1.1.1.37). Catalysed by malate dehydrogenase: ER308_14340.

Photorespiration (module M00532, partly present):
1. D-Ribulose 1,5-bisphosphate => 2-Phosphoglycolate + 3-Phospho-D-glycerate. Reaction R03140. No gene is listed for this step.
2. 2-Phosphoglycolate => Glycolate. 2-Phosphoglycolate + H2O <=> Glycolate + Orthophosphate (R01334, EC 3.1.3.18). Catalysed by phosphoglycolate phosphatase: ER308_00210, ER308_08265; phosphoglycolate phosphatase: ER308_16355.
3. Glycolate + Oxygen <=> Glyoxylate + Hydrogen peroxide (R00475, EC 1.1.3.15). Catalysed by glycolate dehydrogenase FAD-linked subunit: ER308_02415, ER308_02825, ER308_18585; glycolate dehydrogenase FAD-binding subunit: ER308_02410, ER308_02820, ER308_18580; glycolate dehydrogenase iron-sulfur subunit: ER308_02405, ER308_02815, ER308_18575.
4. Hydrogen peroxide => Oxygen. 2 Hydrogen peroxide <=> Oxygen + 2 H2O (R00009, EC 1.11.1.6). Catalysed by catalase: ER308_16790.
5. From the product of step 3: Glyoxylate + L-Glutamate => 2-Oxoglutarate + Glycine. Glycine + 2-Oxoglutarate <=> Glyoxylate + L-Glutamate (R00372, EC 2.6.1.44). Catalysed by alanine-glyoxylate transaminase / serine-glyoxylate transaminase / serine-pyruvate transaminase: ER308_19220, ER308_03960.
  Alternative to step 5: Glyoxylate => Glycine. L-Alanine + Glyoxylate <=> Pyruvate + Glycine (R00369, EC 2.6.1.44). Catalysed by alanine-glyoxylate transaminase / serine-glyoxylate transaminase / serine-pyruvate transaminase: ER308_19220, ER308_03960.
6. Glycine => L-Serine. 5,10-Methylenetetrahydrofolate + Glycine + H2O <=> Tetrahydrofolate + L-Serine (R00945, EC 2.1.2.1). Catalysed by glycine hydroxymethyltransferase: ER308_05930.
7. L-Serine + Glyoxylate <=> Hydroxypyruvate + Glycine (R00588, EC 2.6.1.45). Catalysed by alanine-glyoxylate transaminase / serine-glyoxylate transaminase / serine-pyruvate transaminase: ER308_19220, ER308_03960.
8. Hydroxypyruvate => D-Glycerate. Reaction R01388 or R01392. No gene is listed for this step.
9. D-Glycerate => 3-Phospho-D-glycerate. Reaction R01514. No gene is listed for this step.
10. From the product of step 7: Glycine => Ammonia. Glycine + Tetrahydrofolate + NAD+ <=> 5,10-Methylenetetrahydrofolate + Ammonia + CO2 + NADH + H+ (R01221, EC 1.4.1.27). Catalysed by glycine cleavage system P protein (glycine dehydrogenase): gcvP (ER308_09735); dihydrolipoyl dehydrogenase: lpdA (ER308_00650); glycine cleavage system T protein (aminomethyltransferase): gcvT (ER308_09730); glycine cleavage system H protein: gcvH (ER308_19900).

Propanoyl-CoA metabolism, propanoyl-CoA => succinyl-CoA (module M00741, partly present):
1. Propanoyl-CoA => (S)-Methylmalonyl-CoA. ATP + Propanoyl-CoA + HCO3- <=> ADP + Orthophosphate + (S)-Methylmalonyl-CoA (R01859, EC 6.4.1.3). Catalysed by propionyl-CoA carboxylase beta subunit: ER308_14550; acetyl-CoA/propionyl-CoA/long-chain acyl-CoA carboxylase, biotin carboxylase, biotin carboxyl carrier protein: ER308_14520, ER308_14640.
2. (S)-Methylmalonyl-CoA => (R)-Methylmalonyl-CoA. (R)-Methylmalonyl-CoA <=> (S)-Methylmalonyl-CoA (R02765, EC 5.1.99.1). Catalysed by methylmalonyl-CoA/ethylmalonyl-CoA epimerase: mce (ER308_05845).
3. (R)-Methylmalonyl-CoA <=> Succinyl-CoA (R00833, EC 5.4.99.2). Catalysed by methylmalonyl-CoA mutase, N-terminal domain: ER308_14465; methylmalonyl-CoA mutase, C-terminal domain: ER308_14230.

Further reactions:
  Acetyl-CoA => Acetoacetyl-CoA. 2 Acetyl-CoA <=> CoA + Acetoacetyl-CoA (R00238, EC 2.3.1.9). Catalysed by acetyl-CoA C-acetyltransferase: ER308_02400, ER308_05830.
  (2S)-Ethylmalonyl-CoA <=> (2R)-Ethylmalonyl-CoA (R09979, EC 5.1.99.1). Catalysed by methylmalonyl-CoA/ethylmalonyl-CoA epimerase: mce.
  (2S)-Methylsuccinyl-CoA => 2-Methylfumaryl-CoA. (2S)-Methylsuccinyl-CoA + Electron-transferring flavoprotein <=> 2-Methylfumaryl-CoA + Reduced electron-transferring flavoprotein (R09293, EC 1.3.8.12). Catalysed by (2S)-methylsuccinyl-CoA dehydrogenase: ER308_13570.
  Formate <=> CO2. Formate + NAD+ <=> H+ + CO2 + NADH (R00519, EC 1.17.1.9). Catalysed by formate dehydrogenase major subunit: ER308_01570, ER308_01575; formate dehydrogenase iron-sulfur subunit: ER308_01565.
  2-Oxoglutarate + Glyoxylate => 2-Hydroxy-3-oxoadipate. 2-Hydroxy-3-oxoadipate + CO2 <=> 2-Oxoglutarate + Glyoxylate (R00474, EC 2.2.1.5). Catalysed by multifunctional 2-oxoglutarate metabolism enzyme: ER308_07495.
  Glycolate => Glyoxylate. Glycolate + Acceptor <=> Glyoxylate + Reduced acceptor (R00476, EC 1.1.99.14). Catalysed by glycolate dehydrogenase FAD-linked subunit: ER308_02415, ER308_02825, ER308_18585; glycolate dehydrogenase FAD-binding subunit: ER308_02410, ER308_02820, ER308_18580; glycolate dehydrogenase iron-sulfur subunit: ER308_02405, ER308_02815, ER308_18575.
  L-Glutamate => L-Glutamine. ATP + L-Glutamate + Ammonia <=> ADP + Orthophosphate + L-Glutamine (R00253, EC 6.3.1.2). Catalysed by glutamine synthetase: glnA (ER308_00675), ER308_00710.
  Hydroxypyruvate <=> 2-Hydroxy-3-oxopropanoate (R01394, EC 5.3.1.22). Catalysed by hydroxypyruvate isomerase: ER308_13545.
  D-Glycerate => 2-Phospho-D-glycerate. D-Glycerate + ATP <=> 2-Phospho-D-glycerate + ADP (R08572, EC 2.7.1.165). Catalysed by glycerate 2-kinase: ER308_00645.
  Acetate => Acetyl-CoA. ATP + Acetate + CoA <=> AMP + Diphosphate + Acetyl-CoA (R00235, EC 6.2.1.1). Catalysed by acetyl-CoA synthetase: acs (ER308_14390).
  4-Hydroxy-2-oxoglutarate <=> Pyruvate + Glyoxylate (R00470, EC 4.1.3.42). Catalysed by 2-dehydro-3-deoxyphosphogluconate aldolase / (4S)-4-hydroxy-2-oxoglutarate aldolase: ER308_07840.
  N-Formylderivatives => Formate. Formamide + H2O <=> Formate + Ammonia (R00524, EC 3.5.1.49). Catalysed by formamidase: ER308_19870.
  N-Formylderivatives => Formate. L-Formylkynurenine + H2O <=> Formate + L-Kynurenine (R01959, EC 3.5.1.9). Catalysed by arylformamidase: ER308_18855.
  meso-Tartaric acid <=> 2-Hydroxy-3-oxosuccinate. meso-Tartaric acid + NAD+ <=> 2-Hydroxy-3-oxosuccinate + NADH + H+ (R02545, EC 1.1.1.93). Catalysed by tartrate dehydrogenase/decarboxylase / D-malate dehydrogenase: ER308_02655.
  (R,R)-Tartaric acid <=> 2-Hydroxy-3-oxosuccinate. (R,R)-Tartaric acid + NAD+ <=> 2-Hydroxy-3-oxosuccinate + NADH + H+ (R06180, EC 1.1.1.93). Catalysed by tartrate dehydrogenase/decarboxylase / D-malate dehydrogenase: ER308_02655.

Modules complete in this genome:
  Glyoxylate cycle (M00012)
  Glycine cleavage system (M00621)
